Organism: Eragrostis curvula
Source: MapMan bin assignment (PLAZA 5.0)

Genes assigned to this bin (1):
- EJB05_19652

MapMan bin: RNA processing > organelle machinery > pre-mRNA splicing > plastidial RNA splicing > splicing factor (OTP51)
Identifier: 16.11.4.1.4
Parent bin: RNA processing > organelle machinery > pre-mRNA splicing > plastidial RNA splicing
